Pathway: Biosynthesis of various plant secondary metabolites - Bacillus sp. Y1
KEGG pathway bacq00999
Organism: Bacillus sp. Y1 (Prokaryotes > Bacteria > Bacilli > Bacillus)
The steps and any description are KEGG's general ones. This genome's genes are matched to them by orthology.
Class: Metabolism > Biosynthesis of other secondary metabolites

## Reactions
  L-Methionine => S-Adenosyl-L-methionine. Orthophosphate + Diphosphate + S-Adenosyl-L-methionine <=> ATP + L-Methionine + H2O (R00177, EC 2.5.1.6). Catalysed by S-adenosylmethionine synthetase: DOE78_19470.
  cis-beta-D-Glucosyl-2-hydroxycinnamate => cis-2-Hydroxycinnamate. cis-beta-D-Glucosyl-2-hydroxycinnamate + H2O <=> cis-2-Hydroxycinnamate + D-Glucose (R04998, EC 3.2.1.21). Catalysed by beta-glucosidase: DOE78_12305, DOE78_20185, DOE78_20225; beta-glucosidase: DOE78_11895.
  3-Dehydroshikimate => 3,5-Dehydroshikimate. 3-Dehydroshikimate + NADP+ <=> 3,5-Dehydroshikimate + NADPH + H+ (R12885, EC 1.1.1.25). Catalysed by shikimate dehydrogenase: aroE (DOE78_17585).
